# Chromatin organisation > histone chaperone activities > FACT histone chaperone complex > component SSRP

Organism: Punica granatum
Source: MapMan bin assignment (PLAZA 5.0)

Genes assigned to this bin (1):
- PGR142G0788

Identifier: 12.2.2.2
Parent bin: Chromatin organisation > histone chaperone activities > FACT histone chaperone complex
